RNA degradation - Limimaricola variabilis
KEGG pathway lvr03018
Organism: Limimaricola variabilis (Prokaryotes > Bacteria > Alphaproteobacteria > Limimaricola)
Projected from a reference pathway through KEGG orthologs, so not all of it need apply to this organism.
Class: Genetic Information Processing > Folding, sorting and degradation

The correct processing, quality control and turnover of cellular RNA molecules are critical to many aspects in the expression of genetic information. In eukaryotes, two major pathways of mRNA decay exist and both pathways are initiated by poly(A) shortening of the mRNA. In the 5' to 3' pathway, this is followed by decapping which then permits the 5' to 3' exonucleolytic degradation of transcripts. In the 3' to 5' pathway, the exosome, a large multisubunit complex, plays a key role. The exosome exists in archaeal cells, too. In bacteria, endoribonuclease E, a key enzyme involved in RNA decay and processing, organizes a protein complex called degradosome. RNase E or R interacts with the phosphate-dependent exoribonuclease polynucleotide phosphorylase, DEAD-box helicases, and additional factors in the RNA-degrading complex.

## Genes
T8T21_11570: RNA pyrophosphohydrolase [K08311; EC 3.6.1.-]
T8T21_04720: ribonuclease E/G [K08300; EC 3.1.26.12]
eno (T8T21_04705): phosphopyruvate hydratase [K01689; EC 4.2.1.11]
pnp (T8T21_12240): polyribonucleotide nucleotidyltransferase [K00962; EC 2.7.7.8]
T8T21_09835: DEAD/DEAH box helicase [K11927; EC 5.6.2.7]
rnr (T8T21_11595): ribonuclease R [K12573; EC 3.1.13.1]
T8T21_18520: DEAD/DEAH box helicase [K05592; EC 5.6.2.7]
recQ (T8T21_11730): DNA helicase RecQ [K03654; EC 5.6.2.4]
rho (T8T21_11315): transcription termination factor Rho [K03628]
T8T21_06270: ribonuclease J [K12574; EC 3.1.-.-]
dnaK (T8T21_10870): molecular chaperone DnaK [K04043]
groL (T8T21_13815): chaperonin GroEL [K04077; EC 5.6.1.7]
hfq (T8T21_03535): RNA chaperone Hfq [K03666]
T8T21_07780: RNA degradosome polyphosphate kinase [K00937; EC 2.7.4.1]
ppk2 (T8T21_03680): polyphosphate kinase 2 [K22468; EC 2.7.4.34]
T8T21_11050: CCA tRNA nucleotidyltransferase [K00970; EC 2.7.7.19]
